A KEGG organism pathway
Organism: Francisella halioticida (Prokaryotes > Bacteria > other Gammaproteobacteria > Francisella)
Genes are placed on KEGG's reference pathway by orthology. The organism may not use every step.

## Interactions and regulation (reference wiring, genes placed by orthology)
CDV26_03415 [iscS]/CDV26_08115 [iscS] activates CDV26_04540 [tusA].
CDV26_03415 [iscS]/CDV26_08115 [iscS] activates CDV26_01105 [moeZR].
CDV26_08345 [tusE] activates CDV26_01885 [mnmA]/CDV26_04535 [mnmA] by binding.

## Genes
CDV26_03415: IscS subfamily cysteine desulfurase [K04487; EC 2.8.1.7]
CDV26_08115: IscS subfamily cysteine desulfurase [K04487; EC 2.8.1.7]
CDV26_04540: recombinase [K04085; EC 2.8.1.-]
CDV26_08345: sulfurtransferase TusE [K11179; EC 2.8.1.-]
CDV26_01885: tRNA 2-thiouridine(34) synthase MnmA [K00566; EC 2.8.1.13]
CDV26_04535: tRNA (5-methylaminomethyl-2-thiouridylate)-methyltransferase [K00566; EC 2.8.1.13]
CDV26_01125: GTP 3',8-cyclase MoaA [K03639; EC 4.1.99.22]
CDV26_01105: molybdopterin biosynthesis protein [K21147; EC 2.7.7.80, 2.7.7.-, 2.8.1.11, 2.8.1.-]
CDV26_01170: molybdenum cofactor biosynthesis protein MoaC [K03637; EC 4.6.1.17]
thiS (CDV26_04005): thiamine biosynthesis protein ThiS [K03154]

This pathway is Sulfur relay system - Francisella halioticida.
KEGG pathway fha04122
Class: Genetic Information Processing > Folding, sorting and degradation

Ubiquitin and ubiquitin-like proteins (Ubls) are signalling messengers that control many cellular functions, such as cell proliferation, apoptosis, and DNA repair. It is suggested that Ub-protein modification evolved from prokaryotic sulfurtransfer systems. Molybdenum cofactor (Moco) and thiamin are sulfur-containing cofactors whose biosynthesis includes a key sulfur transfer step that uses unique sulfur carrier proteins, MoaD and ThiS. Ubiquitin, MoaD, and ThiS are all structurally related proteins whose C-termini are activated through adenylation by homologous E1-like enzymes. s2T biosynthesis may share similar chemistry with Moco and thiamin synthesis. In Saccharomyces cerevisiae, Urm1 and Uba4 function as part of a ubl protein conjugation system, though they have sequence homology to bacterial sulfur-transfer enzymes and the ability to function in sulfur transfer.
